L-methionine biosynthesis via salvage pathway in Nonomuraea rubra

Class: Amino-acid biosynthesis. Proteins placed by automatic annotation (unreviewed entries).

Sub-pathway: L-methionine from S-methyl-5-thio-alpha-D-ribose 1-phosphate
Step 1 of 6: S-methyl-5-thioribose-1-phosphate isomerase (EC 5.3.1.23). Genes: mtnA (HD593_007367, A0A7X0U298)
  5-(methylsulfanyl)-alpha-D-ribose 1-phosphate = 5-(methylsulfanyl)-D-ribulose 1-phosphate [RHEA:19989]
